Organism: Proteiniborus ethanoligenes. Proteins placed by automatic annotation (unreviewed entries).

Sub-pathway: L-cysteine from L-serine
Step 1 of 2: serine O-acetyltransferase (EC 2.3.1.30). Genes: SAMN05660462_02386 (A0A1H3RIG1)
  L-serine + acetyl-CoA = O-acetyl-L-serine + CoA [RHEA:24560]
Step 2 of 2: cysteine synthase (EC 2.5.1.47). Genes: SAMN05660462_02041 (A0A1H3QRR1)
  O-acetyl-L-serine + hydrogen sulfide = L-cysteine + acetate [RHEA:14829]

Pathway: L-cysteine biosynthesis (amino-acid biosynthesis) in Proteiniborus ethanoligenes.
